Fatty acid beta-oxidation in Parapontixanthobacter aurantiacus

Class: Lipid metabolism. Proteins placed by automatic annotation (unreviewed entries).

Member: 3-hydroxyacyl-CoA dehydrogenase (EC 1.1.1.35). Genes: GRI38_13560 (A0A844ZIT6)
  a (3S)-3-hydroxyacyl-CoA + NAD(+) = a 3-oxoacyl-CoA + NADH + H(+) [RHEA:22432]
Other members. Genes: GRI38_13720 (A0A844ZH30)
